Purine and Pyrimidine Biosynthesis in Cohnella thermotolerans DSM 17683
Subsystem of EMBL GEMs Cohnella thermotolerans DSM 17683, a genome-scale metabolic model of Cohnella thermotolerans DSM 17683. It holds 23 reactions and 20 genes.
The model file names no subsystems; reactions are grouped by the subsystem or pathway that their identifiers have in BiGG, VMH, KEGG or MetaCyc, so a group may be only a fragment of its pathway.

1. Adenylosuccinate synthase (ADSS), EC 6.3.4.4
   L-Aspartate + GTP + IMP → N6-(1,2-Dicarboxyethyl)-AMP + GDP + 2 H+ + Phosphate  (cytosol)
   Genes: WP_027094449.1

2. Adenylsuccinate lyase (ADSL1r), EC 4.3.2.2
   N6-(1,2-Dicarboxyethyl)-AMP ⇌ AMP + Fumarate  (cytosol)
   Genes: WP_027094154.1

3. Adenylosuccinate lyase (ADSL2r), EC 4.3.2.2
   (S)-2-[5-Amino-1-(5-phospho-D-ribosyl)imidazole-4-carboxamido]succinate ⇌ 5-Amino-1-(5-Phospho-D-ribosyl)imidazole-4-carboxamide + Fumarate  (cytosol)
   Genes: WP_027094154.1

4. Phosphoribosylaminoimidazolecarboxamide formyltransferase (AICART), EC 2.1.2.3
   10-Formyltetrahydrofolate + 5-Amino-1-(5-Phospho-D-ribosyl)imidazole-4-carboxamide ⇌ 5-Formamido-1-(5-phospho-D-ribosyl)imidazole-4-carboxamide + 5,6,7,8-Tetrahydrofolate  (cytosol)
   Genes: WP_027094162.1

5. IMP cyclohydrolase (IMPC), EC 3.5.4.10
   H2O + IMP ⇌ 5-Formamido-1-(5-phospho-D-ribosyl)imidazole-4-carboxamide  (cytosol)
   Genes: WP_027094162.1

6. Phosphoribosylglycinamide formyltransferase (GARFT), EC 2.1.2.2
   10-Formyltetrahydrofolate + N1-(5-Phospho-D-ribosyl)glycinamide ⇌ N2-Formyl-N1-(5-phospho-D-ribosyl)glycinamide + H+ + 5,6,7,8-Tetrahydrofolate  (cytosol)
   Genes: WP_027094161.1

7. Aspartate carbamoyltransferase (ASPCT), EC 2.1.3.2
   L-Aspartate + Carbamoyl phosphate → N-Carbamoyl-L-aspartate + H+ + Phosphate  (cytosol)

8. Dihydroorotase (DHORTS), EC 3.5.2.3
   (S)-Dihydroorotate + H2O ⇌ N-Carbamoyl-L-aspartate + H+  (cytosol)
   Genes: WP_027091045.1

9. CTP synthase (glutamine) (CTPS2), EC 6.3.4.2
   ATP + L-Glutamine + H2O + UTP → ADP + CTP + L-Glutamate + 2 H+ + Phosphate  (cytosol)
   Genes: WP_027091869.1

10. Dihydoorotic acid dehydrogenase (quinone8) (DHORD2)
   (S)-Dihydroorotate + Ubiquinone-8 → Orotate + Ubiquinol-8  (cytosol)
   Genes: WP_027094394.1

11. Orotate phosphoribosyltransferase (ORPT), EC 2.4.2.10
   Orotidine 5'-phosphate + Diphosphate ⇌ Orotate + 5-Phospho-alpha-D-ribose 1-diphosphate  (cytosol)
   Genes: WP_027091041.1

12. Glutamine phosphoribosyldiphosphate amidotransferase (GLUPRT), EC 2.4.2.14
   L-Glutamine + H2O + 5-Phospho-alpha-D-ribose 1-diphosphate → L-Glutamate + Diphosphate + 5-Phospho-beta-D-ribosylamine  (cytosol)
   Genes: WP_051318465.1

13. Phosphoribosylglycinamide synthase (PRAGSr), EC 6.3.4.13
   ATP + Glycine + 5-Phospho-beta-D-ribosylamine ⇌ ADP + N1-(5-Phospho-D-ribosyl)glycinamide + H+ + Phosphate  (cytosol)
   Genes: WP_027094164.1

14. GAR transformylase-T (GART), EC 2.1.2.-
   ATP + Formate + N1-(5-Phospho-D-ribosyl)glycinamide → ADP + N2-Formyl-N1-(5-phospho-D-ribosyl)glycinamide + H+ + Phosphate  (cytosol)
   Genes: WP_027091316.1

15. Dihydroorotic acid (menaquinone-8) (DHORD5)
   (S)-Dihydroorotate + Menaquinone 8 → Menaquinol 8 + Orotate  (cytosol)
   Genes: WP_027094394.1

16. Dihydoorotic acid dehydrogenase  irreversible (DHORDi), EC 1.3.99.11
   (S)-Dihydroorotate + O2 → Hydrogen peroxide + Orotate  (cytosol)
   Genes: WP_027094394.1

17. IMP dehydrogenase (IMPD), EC 1.1.1.205
   H2O + IMP + NAD+ → H+ + NADH + Xanthosine 5'-phosphate  (cytosol)
   Genes: WP_027090973.1 or WP_027091429.1 or WP_027093460.1

18. GMP synthase (GMPS), EC 6.3.5.2
   ATP + Ammonium + Xanthosine 5'-phosphate → AMP + GMP + 2 H+ + Diphosphate  (cytosol)
   Genes: WP_027091317.1

19. Guanylate kinase  GMPdATP (GK2), EC 2.7.4.8
   DATP + GMP ⇌ DADP + GDP  (cytosol)
   Genes: WP_027090957.1

20. GMP synthase (GMPS2), EC 6.3.5.2
   ATP + L-Glutamine + H2O + Xanthosine 5'-phosphate → AMP + L-Glutamate + GMP + 2 H+ + Diphosphate  (cytosol)
   Genes: WP_027091317.1 or WP_035157578.1

21. Orotidine-5'-phosphate decarboxylase (OMPDC), EC 4.1.1.23
   H+ + Orotidine 5'-phosphate → CO2 + UMP  (cytosol)
   Genes: WP_027091042.1

22. Phosphoribosylaminoimidazole synthase (PRAIS), EC 6.3.3.1
   ATP + 2-(Formamido)-N1-(5-phospho-D-ribosyl)acetamidine → ADP + 5-amino-1-(5-phospho-D-ribosyl)imidazole + 2 H+ + Phosphate  (cytosol)
   Genes: WP_027094160.1

23. Phosphoribosylaminoimidazolesuccinocarboxamide synthase (PRASCSi), EC 6.3.2.6
   5-amino-1-(5-phospho-D-ribosyl)imidazole-4-carboxylate + L-Aspartate + ATP → (S)-2-[5-Amino-1-(5-phospho-D-ribosyl)imidazole-4-carboxamido]succinate + ADP + H+ + Phosphate  (cytosol)
   Genes: WP_027094155.1